A KEGG organism pathway
Organism: Streptomyces fradiae (Prokaryotes > Bacteria > Actinomycetota > Streptomyces)
Genes are placed on KEGG's reference pathway by orthology. The organism may not use every step.
Only part of this genome's gene assignments is listed here.

Reactions
  3-Oxo-OPC8-CoA => OPC6-CoA. OPC6-CoA + Acetyl-CoA <=> CoA + 3-Oxo-OPC8-CoA (R07891, EC 2.3.1.16). Catalysed by acetyl-CoA acyltransferase: CP974_24880.
  3-Oxo-OPC6-CoA => OPC4-CoA. OPC4-CoA + Acetyl-CoA <=> CoA + 3-Oxo-OPC6-CoA (R07895, EC 2.3.1.16). Catalysed by acetyl-CoA acyltransferase: CP974_24880.
  3-Oxo-OPC4-CoA => (+)-7-Isojasmonic acid CoA. (+)-7-Isojasmonic acid CoA + Acetyl-CoA <=> CoA + 3-Oxo-OPC4-CoA (R07899, EC 2.3.1.16). Catalysed by acetyl-CoA acyltransferase: CP974_24880.

This pathway is alpha-Linolenic acid metabolism - Streptomyces fradiae.
KEGG pathway sfb00592
Class: Metabolism > Lipid metabolism
